Organism: Bradyrhizobium forestalis. Proteins placed by automatic annotation (unreviewed entries).

Sub-pathway: D-ribose 5-phosphate from D-ribulose 5-phosphate (non-oxidative stage)
Step 1 of 1: ribose-5-phosphate isomerase (EC 5.3.1.6). Genes: rpiA (CVM73_09405, A0A2M8RBT4)
  aldehydo-D-ribose 5-phosphate = D-ribulose 5-phosphate [RHEA:14657]

Sub-pathway: D-glyceraldehyde 3-phosphate and beta-D-fructose 6-phosphate from D-ribose 5-phosphate and D-xylulose 5-phosphate (non-oxidative stage)
Step 2 of 3: transaldolase (EC 2.2.1.2). Genes: tal (CVM73_10675, A0A2M8RB46)
  D-sedoheptulose 7-phosphate + D-glyceraldehyde 3-phosphate = D-erythrose 4-phosphate + beta-D-fructose 6-phosphate [RHEA:17053]

Sub-pathway: D-ribulose 5-phosphate from D-glucose 6-phosphate (oxidative stage)
Step 1 of 3: glucose-6-phosphate dehydrogenase (NADP(+)) (EC 1.1.1.49); glucose-6-phosphate dehydrogenase [NAD(P)(+)] (EC 1.1.1.363). Genes: zwf (CVM73_10685, A0A2M8RB96)
  D-glucose 6-phosphate + NADP(+) = 6-phospho-D-glucono-1,5-lactone + NADPH + H(+) [RHEA:15841]
Step 2 of 3: 6-phosphogluconolactonase (EC 3.1.1.31). Genes: pgl (CVM73_10690, A0A2M8RB56)
  6-phospho-D-glucono-1,5-lactone + H2O = 6-phospho-D-gluconate + H(+) [RHEA:12556]

Not placed at a step:
Other members. Genes: gnd (CVM73_10680, A0A2M8RBN4)

Pathway: pentose phosphate pathway (carbohydrate degradation) in Bradyrhizobium forestalis.
